Lateral root development

Organism: Oryza barthii
Source: Plant Reactome R-OBA-9030693; GO: lateral root development (GO:0048527)

Inferred computationally, by protein orthology, from the curated rice pathway; names of forms and residue numbers follow that pathway's proteins.

Parent pathway: Root structure development
Contains the pathways:
- Lateral root initiation (followed by: Lateral root emergence)
- Lateral root emergence

Members (sub-pathways included) (6): OBART01G09590, OBART01G31160, OBART02G01620, OBART03G26840, OBART03G33710, OBART05G03530